One subsystem of 2711221.3 (emmamglass/ProbioticsAndWomensHealth), a genome-scale metabolic model of Vibrio ziniensis: 23 reactions and 25 genes.
The model file names no subsystems; reactions are grouped by the subsystem or pathway that their identifiers have in BiGG, VMH, KEGG or MetaCyc, so a group may be only a fragment of its pathway.
Identifiers like vfl:AL536_15180 are KEGG genes, often of other species, which seem to stand in for this genome's matching genes.

1. Udp-2,3-Diacylglucosamine Pyrophosphatase, EC 3.6.1.54
   UDP-2,3-bis(3-hydroxytetradecanoyl)glucosamine + H2O -> Lipid X + 2 H+ + UMP  (cytosol)
   Genes: vfl:AL536_15180

2. Udp-2,3-Bis(3-Hydroxytetradecanoyl)Glucosamine:2,3-Bis-(3-Hydroxytetradecanoyl)-Alpha-D-Glucosaminyl-1-Phosphate 2,3-Bis(3-Hydroxytetradecanoyl)-Glucosaminyltransferase, EC 2.4.1.182
   UDP-2,3-bis(3-hydroxytetradecanoyl)glucosamine + Lipid X <-> Lipid A disaccharide + UDP  (cytosol)
   Genes: vhr:AL538_05410

3. Lipid-A 4'-Kinase, EC 2.7.1.130
   Lipid A disaccharide + ATP <-> Lipid IV(A) + ADP + H+  (cytosol)
   Genes: net:Neut_2110 or vfl:AL536_15315

4. Cmp-3-Deoxy-D-Manno-Oct-2-Ulosonate:Lipid Iva 3-Deoxy-D-Manno-Oct-2-Ulosonate Transferase, EC 2.4.99.12
   CMP-KDO + Lipid IV(A) <-> KDO-lipid IV(A) + CMP + H+  (cytosol)
   Genes: hhl:Halha_2401 or vej:VEJY3_00940

5. Atp:(Kdo)-Lipid Iva 3-Deoxy-Alpha-D-Manno-Oct-2-Ulopyranose 4-Phosphotransferase, EC 2.7.1.166
   KDO-lipid IV(A) + ATP <-> 4-O-Phospho-alpha-Kdo-(2->6)-lipid IVA + ADP + H+  (cytosol)
   Genes: vhr:AL538_10580

6. Cmp-3-Deoxy-D-Manno-Oct-2-Ulosonate:(Kdo)-Lipid Iva 3-Deoxy-D-Manno-Oct-2-Ulosonate Transferase, EC 2.4.99.13
   CMP-KDO + KDO-lipid IV(A) <-> kdo2-lipid iva + CMP + H+  (cytosol)
   Genes: hhl:Halha_2401 or vej:VEJY3_00940

7. LAUROYLACYLTRAN-RXN, EC 2.3.1.-, 2.3.1.241
   kdo2-lipid iva + Dodecanoyl-ACP <-> Lauroyl-KDO2-lipid IV(A) + ACP  (cytosol)
   Genes: vfu:vfu_A00160

8. Endotoxin Synthesis (myristoyl transferase), EC 2.3.1.-
   kdo2-lipid a + ACP <-> Lauroyl-KDO2-lipid IV(A) + Myristoyl-ACP  (cytosol)
   Genes: btrh:F543_17070 or vvy:VV0326

9. (R)-3-Hydroxytetradecanoly-[Acyl-Carrier-Protein]:Udp-N-Acetyl-Glucosamine 3-O-(3-Hydroxytetradecanoyl)Transferase, EC 2.3.1.129
   UDP-N-acetylglucosamine + H+ + HMA <-> UDP-3-O-(beta-hydroxymyristoyl)-N-acetylglucosamine + ACP  (cytosol)
   Genes: vfu:vfu_A01081

10. LpxC deacetylase, EC 3.5.1.108
   UDP-3-O-(beta-hydroxymyristoyl)-N-acetylglucosamine + H2O <-> UDP-3-O-(beta-hydroxymyristoyl)-D-glucosamine + Acetate  (cytosol)
   Genes: vfl:AL536_17825

11. (3R)-3-Hydroxymyristoyl-[Acyl-Carrier Protein]:Udp-3-O-[(3R)-3-Hydroxymyristoyl]-Alpha-D-Glucosamine N-Acetyltransferase, EC 2.3.1.191
   UDP-2,3-bis(3-hydroxytetradecanoyl)glucosamine + ACP <-> UDP-3-O-(beta-hydroxymyristoyl)-D-glucosamine + HMA  (cytosol)
   Genes: vfl:AL536_09180

12. sedoheptulose 7-phosphate isomerase, EC 5.3.1.28
   Sedoheptulose7-phosphate <-> D-Glycero-D-manno-heptose7-phosphate  (cytosol)
   Genes: adi:B5T_03502 or vfl:AL536_09275 or vaf:D1115_23005

13. D-glycero-D-manno-heptose 7-phosphate kinase, EC 2.7.1.167
   D-Glycero-D-manno-heptose7-phosphate + ATP <-> ADP + H+ + D-Glycero-D-manno-heptose1-7-bisphosphate  (cytosol)
   Genes: vfl:AL536_08095

14. D-Glycero-Beta-D-Manno-Heptose 1,7-Bisphosphate 7-Phosphohydrolase, EC 3.1.3.82
   D-Glycero-D-manno-heptose1-7-bisphosphate + H2O <-> D-Glycero-D-manno-heptose1-phosphate + Phosphate  (cytosol)
   Genes: vfl:AL536_16535

15. D-glycero-D-manno-hepose 1-phosphate adenyltransferase, EC 2.7.7.70
   ATP + D-Glycero-D-manno-heptose1-phosphate -> ADP-D-glycero-D-manno-heptose + PPi  (cytosol)
   Genes: vfl:AL536_08095

16. ADP-D-glycero-D-manno-heptose 6-epimerase, EC 5.1.3.20
   ADP-D-glycero-D-manno-heptose <-> ADP-L-glycero-D-manno-heptose  (cytosol)
   Genes: vas:GT360_13635

17. D-glycero-alpha-D-manno-heptose 7-phosphate aldose-ketose-isomerase, EC 5.3.1.28
   Sedoheptulose7-phosphate <-> (5R)-5-[(1R)-1-hydroxy-2-(phosphonatooxy)ethyl]-alpha-D-lyxopyranose  (cytosol)
   Genes: adi:B5T_03502 or vfl:AL536_09275 or vaf:D1115_23005

18. ATP:D-glycero-alpha-D-manno-heptose 7-phosphate 1-phosphotransferase, EC 2.7.1.168
   (5R)-5-[(1R)-1-hydroxy-2-(phosphonatooxy)ethyl]-alpha-D-lyxopyranose + ATP <-> (5R)-5-[(1R)-1-hydroxy-2-(phosphonatooxy)ethyl]-1-O-phosphonato-alpha-D-lyxopyranose + ADP + H+  (cytosol)
   Genes: vaf:D1115_23010

19. D-Glycero-Alpha-D-Manno-Heptose 1,7-Bisphosphate 7-Phosphohydrolase, EC 3.1.3.83
   (5R)-5-[(1R)-1-hydroxy-2-(phosphonatooxy)ethyl]-1-O-phosphonato-alpha-D-lyxopyranose + H2O <-> 1-O-phosphonato-D-glycero-alpha-D-manno-heptopyranose + Phosphate  (cytosol)
   Genes: vfl:AL536_16535

20. Gtp:D-Glycero-Alpha-D-Manno-Heptose 1-Phosphate Guanylyltransferase, EC 2.7.7.71
   GTP + 1-O-phosphonato-D-glycero-alpha-D-manno-heptopyranose <-> GDP-D-alpha-D-heptose + PPi  (cytosol)
   Genes: vaf:D1115_23000

21. 2-Dehydro-3-deoxy-D-octonate-8-phosphate, EC 2.5.1.55, 4.1.2.16
   H2O + Phosphoenolpyruvate + D-Arabinose5-phosphate -> Phosphate + 3-Deoxy-D-manno-octulosonate8-phosphate  (cytosol)
   Genes: vfu:vfu_A01146

22. 3-Deoxy-Manno-Octulosonate-8-Phosphatase, EC 3.1.3.45
   3-Deoxy-D-manno-octulosonate8-phosphate + H2O -> Phosphate + KDO  (cytosol)
   Genes: vfl:AL536_22335

23. CTP:3-deoxy-D-manno-octulosonate cytidylyltransferase, EC 2.7.7.38
   CTP + KDO -> CMP-KDO + PPi + H+  (cytosol)
   Genes: vfl:AL536_15305 or lyj:FKV23_08795

Genes: btrh:F543_17070, vvy:VV0326, vfl:AL536_16535, vfl:AL536_15305, lyj:FKV23_08795, net:Neut_2110, vfl:AL536_15315, vfl:AL536_17825, vaf:D1115_23010, vfl:AL536_08095, vfl:AL536_15180, vfl:AL536_22335, vas:GT360_13635, vhr:AL538_05410, adi:B5T_03502, vfl:AL536_09275, vaf:D1115_23005, vhr:AL538_10580, hhl:Halha_2401, vej:VEJY3_00940, vfu:vfu_A00160, vaf:D1115_23000, vfu:vfu_A01081, vfl:AL536_09180, vfu:vfu_A01146

Subsystem: Lipopolysaccharide biosynthesis